Organism: Homo sapiens

Components:
- ZFP62 (Zinc finger protein 62 homolog, UniProt Q8NB50)
- ZNF48 (Zinc finger protein 48, UniProt Q96MX3)

hu.MAP: huMAP3_04381.1
Evidence: machine learning method evidence used in automatic assertion (ECO:0008004)

Complex: Predicted complex ZFP62-ZNF48
Complex Portal accession: CPX-18012